L-tryptophan biosynthesis in Streptomyces indicus

Class: Amino-acid biosynthesis. Proteins placed by automatic annotation (unreviewed entries).

Sub-pathway: L-tryptophan from chorismate
Step 1 of 5: anthranilate synthase (EC 4.1.3.27). Genes: trpE (SAMN05421806_104379, A0A1G8Z2I6)
  chorismate + L-glutamine = anthranilate + pyruvate + L-glutamate + H(+) [RHEA:21732]
Step 2 of 5: anthranilate phosphoribosyltransferase (EC 2.4.2.18). Genes: trpD (SAMN05421806_104252, A0A1G8YVD7)
  N-(5-phospho-beta-D-ribosyl)anthranilate + diphosphate = 5-phospho-alpha-D-ribose 1-diphosphate + anthranilate [RHEA:11768]
Step 3 of 5: phosphoribosylanthranilate isomerase (EC 5.3.1.24); 1-(5-phosphoribosyl)-5-[(5-phosphoribosylamino)methylideneamino]imidazole-4-carboxamide isomerase (EC 5.3.1.16). Genes: priA (SAMN05421806_104367, A0A1G8Z0D2)
  N-(5-phospho-beta-D-ribosyl)anthranilate = 1-(2-carboxyphenylamino)-1-deoxy-D-ribulose 5-phosphate [RHEA:21540]
  1-(5-phospho-beta-D-ribosyl)-5-[(5-phospho-beta-D-ribosylamino)methylideneamino]imidazole-4-carboxamide = 5-[(5-phospho-1-deoxy-D-ribulos-1-ylimino)methylamino]-1-(5-phospho-beta-D-ribosyl)imidazole-4-carboxamide [RHEA:15469]
Step 4 of 5: indole-3-glycerol-phosphate synthase (EC 4.1.1.48). Genes: trpC (SAMN05421806_104383, A0A1G8Z1K7)
  1-(2-carboxyphenylamino)-1-deoxy-D-ribulose 5-phosphate + H(+) = (1S,2R)-1-C-(indol-3-yl)glycerol 3-phosphate + CO2 + H2O [RHEA:23476]
Step 5 of 5: tryptophan synthase (EC 4.2.1.20). Genes: trpB (SAMN05421806_104384, A0A1G8Z1N3), trpA (SAMN05421806_104385, A0A1G8Z1X3)
  (1S,2R)-1-C-(indol-3-yl)glycerol 3-phosphate + L-serine = D-glyceraldehyde 3-phosphate + L-tryptophan + H2O [RHEA:10532]
